# Cochliobolus sativus ND90Pr (Cocsa1)

Carbohydrate-active enzymes of this genome, by CAZy family (JGI protein ids).
Taxonomy ID: 665912
Lineage: cellular organisms; Eukaryota; Opisthokonta; Fungi; Dikarya; Ascomycota; saccharomyceta; Pezizomycotina; leotiomyceta; dothideomyceta; Dothideomycetes; Pleosporomycetidae; Pleosporales; Pleosporineae; Pleosporaceae; Bipolaris; Bipolaris sorokiniana
PMID: 23236275, 23357949
Glycoside Hydrolases (GH) in 265 proteins; GlycosylTransferases (GT) in 106 proteins; Polysaccharide Lyases (PL) in 17 proteins; Carbohydrate Esterases (CE) in 43 proteins; Auxiliary Activitys (AA) in 78 proteins; Carbohydrate-Binding Modules (CBM) in 62 proteins

GH1 (3): 40972; 197162; 242584
GH2 (6): 38655; 36900; 78536; 129055; 136281; 32125
GH3 (15): 208959; 149139; 40034; 210169; 192660; 305111; 207962; 33859; 36171; 172018; 182159; 147352; 181490; 94688; 176363
GH5 (16): 177419; 352494; 40808; 25371; 115108; 245099; 349590; 33384; 158578; 36832; 36887; 357268; 222726; 126645; 350130; 27261
GH6 (3): 272741; 152699; 188218
GH7 (6): 38990; 351877; 343871; 201124; 32481; 160352
GH10 (3): 127742; 38902; 157796
GH11 (5): 352331; 186403; 41755; 331954; 188628
GH12 (3): 197632; 277091; 350353
GH13 (4): 41743; 177374; 343810; 95603
GH13+CBM20 (1): 221707
GH13+GH133 (1): 227145
GH15 (2): 32229; 113170
GH16 (15): 159276; 322084; 251800; 130720; 26035; 32598; 138889; 328094; 190893; 191532; 342752; 97196; 347424; 278693; 196774
GH17 (7): 33391; 132206; 196426; 33897; 91960; 172095; 40360
GH18 (11): 125218; 85983; 34559; 167354; 110297; 198637; 171038; 199926; 21927; 342195; 174577
GH20 (3): 33675; 90769; 185520
GH27 (2): 27614; 136317
GH27+CBM35 (1): 134014
GH27+CBM35+GH2 (1): 190483
GH28 (4): 202699; 210197; 199037; 356026
GH29 (1): 346933
GH30 (2): 342149; 178809
GH31 (9): 122716; 79429; 23632; 81655; 36260; 37155; 121265; 96564; 175410
GH32 (5): 220298; 157010; 36578; 37683; 346089
GH33 (1): 342943
GH35 (4): 117366; 188069; 25850; 148314
GH36 (2): 86422; 174714
GH37 (2): 78439; 36223
GH38 (1): 200555
GH39 (1): 183345
GH43 (6): 119286; 298345; 146473; 133038; 320343; 41039
GH43+CBM35 (2): 185930; 147716
GH43+CBM6 (1): 31660
GH43+CBM91 (5): 246009; 128266; 86501; 118745; 32182
GH43+GH43 (1): 110761
GH45 (3): 36862; 135278; 40773
GH47 (10): 38869; 36123; 36089; 123503; 244105; 76327; 178585; 143429; 78987; 134623
GH51 (2): 172996; 136310
GH53 (1): 99397
GH54+CBM42 (1): 355348
GH55 (3): 237470; 30755; 41862
GH62 (2): 39081; 145203
GH63 (2): 152571; 167604
GH64 (1): 35239
GH65+CBMnc (1): 39633
GH67 (1): 211598
GH71 (1): 132016
GH72 (5): 155941; 32822; 168487; 41454; 201684
GH72+CBM43 (2): 32647; 275749
GH76 (7): 32024; 130551; 107840; 36650; 171932; 99201; 31453
GH78 (5): 186318; 179320; 88551; 356654; 41642
GH79 (3): 159940; 252043; 215109
GH81 (2): 197812; 346797
GH85 (1): 194025
GH88 (1): 133676
GH92 (4): 357343; 136041; 177828; 191883
GH93 (3): 36664; 121721; 36761
GH94 (1): 94488
GH95 (2): 353238; 288824
GH105 (3): 35673; 96999; 264164
GH114 (1): 40988
GH115 (2): 36671; 151754
GH125 (3): 34811; 155770; 198239
GH128 (5): 34888; 298868; 198838; 38148; 41732
GH131 (2): 197512; 35150
GH132 (1): 194341
GH135 (1): 93081
GH141 (1): 194860
GH142 (1): 349069
GH146 (1): 141970
GH152 (1): 103499
GH154 (2): 139777; 270923
GHnc (8): 41601; 55729; 32188; 44949; 157824; 89942; 92614; 38574
GT1 (9): 33275; 112842; 115111; 116831; 343149; 125833; 175602; 22558; 72854
GT2 (16): 37306; 25652; 122391; 39915; 41996; 175554; 132882; 33205; 87218; 89237; 182346; 182748; 121125; 221014; 173045; 45972
GT3 (1): 111021
GT4 (5): 126415; 32523; 197298; 185037; 185707
GT8 (7): 172702; 33674; 34314; 174742; 40215; 48051; 71774
GT15 (4): 41488; 83013; 155979; 130322
GT20 (3): 200256; 35195; 201556
GT21 (1): 288558
GT22 (4): 223657; 111846; 112514; 191517
GT24 (1): 188716
GT32 (5): 137254; 143928; 173170; 232790; 40014
GT33 (1): 118454
GT34 (4): 155518; 135365; 354910; 119994
GT35 (1): 38330
GT39 (3): 259046; 159090; 145448
GT41 (1): 38482
GT48 (1): 275710
GT50 (1): 114688
GT57 (2): 145679; 171710
GT58 (1): 32678
GT59 (1): 175256
GT62 (3): 186613; 41481; 173136
GT66 (1): 119713
GT69 (3): 149174; 41761; 200116
GT71 (1): 288637
GT76 (1): 177911
GT90 (4): 199045; 161646; 102954; 185688
GTnc (21): 37643; 342032; 40775; 153909; 32321; 84779; 140400; 90385; 36976; 40950; 62400; 153626; 135609; 157814; 82974; 324311; 90911; 200484; 132158; 242124; 40488
PL1 (6): 22904; 106936; 350939; 355955; 272567; 164043
PL3 (5): 342003; 39072; 117043; 149498; 104236
PL4 (4): 186740; 78797; 188997; 180211
PL26 (1): 244720
PL42 (1): 351760
CE1 (4): 131028; 204163; 175538; 82629
CE3 (1): 77015
CE4 (5): 358040; 193323; 129709; 33323; 100464
CE5 (14): 116922; 341251; 102858; 250909; 32078; 38975; 32609; 80889; 85867; 58937; 26548; 327530; 93580; 194329
CE8 (3): 222953; 36181; 195471
CE9 (2): 181290; 97698
CE12 (3): 124385; 232534; 85104
CE15 (1): 290402
CE16 (2): 170543; 79466
CEnc (3): 179043; 41272; 31843
AA1 (8): 83986; 296128; 85313; 121436; 162799; 26703; 202879; 53777
AA2 (3): 115559; 135272; 193458
AA3 (17): 34768; 142947; 195513; 247216; 40684; 41871; 41121; 89487; 89072; 194660; 166645; 188647; 88742; 342138; 159314; 38497; 162091
AA5 (3): 38540; 34043; 253717
AA6 (1): 145223
AA7 (1): 124120
AA8 (1): 170044
AA8+AA12 (1): 359247
AA8+AA3+CBM1 (2): 196954; 199941
AA9 (19): 296363; 201129; 41104; 113409; 116210; 141473; 33583; 140445; 138580; 34597; 155194; 217864; 34207; 140875; 36311; 36666; 163931; 184615; 209447
AA9+CBM1 (5): 32038; 33682; 173335; 193300; 245819
AA11 (9): 60631; 285519; 355596; 189304; 84949; 355161; 41806; 24530; 48501
AA12 (2): 349964; 174054
AA13+CBM20 (1): 191741
AA16 (1): 32533
CBM1 (2): 195078; 78573
CBM1+GH10 (2): 125850; 40745
CBM18 (1): 256035
CBM18+CBM18+CBM18 (1): 117287
CBM18+CBM18+CBM18+AA5 (1): 86777
CBM18+CBM18+CBM18+CBM18+CBM18 (1): 28907
CBM18+CBM18+GH18 (6): 350248; 147814; 173903; 345491; 193357; 103362
CBM18+CE4 (1): 204362
CBM18+CE4+CBM18 (1): 101551
CBM18+CE4+CBM18+CBM18 (2): 115527; 124000
CBM18+GH16 (1): 186543
CBM18+GH18 (1): 54926
CBM21 (1): 331969
CBM35+GH26 (1): 180762
CBM48 (2): 56983; 158201
CBM48+GH13 (1): 41167
CBM50 (4): 296030; 160205; 38023; 40283
CBM50+CBM50 (1): 141231
CBM50+CBM50+CBM50 (1): 183340
CBM50+CBM50+CBM50+CBM50 (2): 156991; 345486
CBM50+CBM50+CBM50+CBM50+CBM50+CBM50 (2): 164013; 103576
CBM63 (2): 134455; 34475
CBM87+CE18 (1): 40989
CBMnc (1): 168339